CTP biosynthesis via de novo pathway in Pseudomonas asplenii

Class: Pyrimidine metabolism. Proteins placed by automatic annotation (unreviewed entries).

Sub-pathway: UDP from UMP (UMPK route)
Step 1 of 1: UMP kinase (EC 2.7.4.22). Genes: pyrH (PF66_00562, A0A0N0E5S0), pyrH (SAMN05216598_0223, A0A1H6NIU7)
  UMP + ATP = UDP + ADP [RHEA:24400]

Sub-pathway: CTP from UDP
Step 2 of 2: CTP synthase (glutamine hydrolyzing) (EC 6.3.4.2). Genes: PF66_00006 (A0A0M9GJY3)
  UTP + L-glutamine + ATP + H2O = CTP + L-glutamate + ADP + phosphate + 2 H(+) [RHEA:26426]
Step 2 of 2: CTP synthase (glutamine hydrolyzing) (EC 6.3.4.2). Genes: pyrG (SAMN05216598_0207, A0A1H6NN29)
  UTP + L-glutamine + ATP + H2O = CTP + L-glutamate + ADP + phosphate + 2 H(+) [RHEA:26426]
  L-glutamine + H2O = L-glutamate + NH4(+) [RHEA:15889]
  UTP + NH4(+) + ATP = CTP + ADP + phosphate + 2 H(+) [RHEA:16597]
Step 2 of 2: CTP synthase (glutamine hydrolyzing) (EC 6.3.4.2). Genes: pyrG (PF66_00546, A0A0N0E5S5)
  UTP + L-glutamine + ATP + H2O = CTP + L-glutamate + ADP + phosphate + 2 H(+) [RHEA:26426]
  UTP + NH4(+) + ATP = CTP + ADP + phosphate + 2 H(+) [RHEA:16597]
  L-glutamine + H2O = L-glutamate + NH4(+) [RHEA:15889]
